One subsystem of EMBL GEMs Cyclobacterium qasimii M12 11B, a genome-scale metabolic model of Cyclobacterium qasimii M12 11B: 17 reactions and 17 genes.
The model file names no subsystems; reactions are grouped by the subsystem or pathway that their identifiers have in BiGG, VMH, KEGG or MetaCyc, so a group may be only a fragment of its pathway.

reaction | equation | compartment | EC | gene rule | PMID
Acetolactate synthase | H+ + 2 Pyruvate -> (S)-2-Acetolactate + CO2 | cytosol | 2.2.1.6 | (WP_020888335.1 and WP_020888336.1) or (WP_020888335.1 and WP_020890338.1) | -
Ketol-acid reductoisomerase (2,3-dihydroxy-3-methylbutanoate) | (R)-2,3-Dihydroxy-3-methylbutanoate + NADP+ <-> (S)-2-Acetolactate + H+ + NADPH | cytosol | 1.1.1.86 | - | -
Dihydroxy-acid dehydratase (2,3-dihydroxy-3-methylbutanoate) | (R)-2,3-Dihydroxy-3-methylbutanoate -> 3-Methyl-2-oxobutanoate + H2O | cytosol | 4.2.1.9 | WP_020893158.1 or WP_020893900.1 | -
2-isopropylmalate synthase | 3-Methyl-2-oxobutanoate + Acetyl-CoA + H2O -> 3-Carboxy-3-hydroxy-4-methylpentanoate + CoA + H+ | cytosol | 2.3.3.13 | WP_020888333.1 or WP_020891739.1 or WP_040418069.1 | -
2-isopropylmalate hydratase | 2-Isopropylmaleate + H2O <-> 3-Carboxy-3-hydroxy-4-methylpentanoate | cytosol | 4.2.1.33 | WP_020888332.1 or (WP_020888331.1 and WP_020888332.1) | -
Valine dehydrogenase | H2O + NAD+ + L-Valine <-> 3-Methyl-2-oxobutanoate + H+ + NADH + Ammonium | cytosol | 1.4.1.23, 1.4.1.9 | WP_020891945.1 | -
Valine transaminase | 2-Oxoglutarate + L-Valine <-> 3-Methyl-2-oxobutanoate + L-Glutamate | cytosol | 2.6.1.6 | WP_020890416.1 or WP_020890987.1 or WP_020891103.1 or WP_040417027.1 | -
Isoleucine transaminase | 2-Oxoglutarate + L-Isoleucine <-> (S)-3-Methyl-2-oxopentanoate + L-Glutamate | cytosol | 2.6.1.42 | WP_020890416.1 or WP_020890987.1 or WP_040417027.1 | -
Leucine transaminase | 2-Oxoglutarate + L-Leucine <-> 4-Methyl-2-oxopentanoate + L-Glutamate | cytosol | 2.6.1.67 | WP_020890416.1 or WP_020890987.1 or WP_020891103.1 or WP_040417027.1 | -
L leucine dehydrogenase | H2O + L-Leucine + NAD+ <-> 4-Methyl-2-oxopentanoate + H+ + NADH + Ammonium | cytosol | 1.4.1.9 | WP_020891945.1 | -
3-isopropylmalate dehydrogenase | 3-Carboxy-2-hydroxy-4-methylpentanoate + NAD+ -> 3-Carboxy-4-methyl-2-oxopentanoate + H+ + NADH | cytosol | 1.1.1.85 | WP_040418066.1 | -
2-Oxo-4-methyl-3-carboxypentanoate decarboxylation | 3-Carboxy-4-methyl-2-oxopentanoate + H+ -> 4-Methyl-2-oxopentanoate + CO2 | cytosol | 1.1.1.85 | WP_040418066.1 (can also be spontaneous) | -
3-isopropylmalate dehydratase | 3-Carboxy-2-hydroxy-4-methylpentanoate <-> 2-Isopropylmaleate + H2O | cytosol | 4.2.1.33 | WP_020888332.1 or (WP_020888331.1 and WP_020888332.1) | -
L-threonine deaminase | L-Threonine -> 2-Oxobutanoate + Ammonium | cytosol | 4.3.1.19 | WP_020893180.1 | -
2-aceto-2-hydroxybutanoate synthase | 2-Oxobutanoate + H+ + Pyruvate -> (S)-2-Aceto-2-hydroxybutanoate + CO2 | cytosol | 2.2.1.6 | (WP_020888335.1 and WP_020888336.1) or (WP_020888335.1 and WP_020890338.1) | -
Ketol-acid reductoisomerase (2-Acetolactate) | (S)-2-Aceto-2-hydroxybutanoate + H+ + NADPH <-> (R)-2,3-Dihydroxy-3-methylpentanoate + NADP+ | cytosol | 1.1.1.86 | - | -
Dihydroxy-acid dehydratase (2,3-dihydroxy-3-methylpentanoate) | (R)-2,3-Dihydroxy-3-methylpentanoate -> (S)-3-Methyl-2-oxopentanoate + H2O | cytosol | 4.2.1.9 | WP_020893158.1 or WP_020893900.1 | -

Subsystem: Valine, leucine, and isoleucine metabolism